Organism: Xenopus tropicalis

Ligands in cell-cell communication lists:
- lta: listed by ConnectomeDB2025; inferred from the human pair; PMID 7594541
- ltb: listed by ConnectomeDB2025; inferred from the human pair; PMID 7995952, 8171323
- tnfsf14: listed by ConnectomeDB2025; inferred from the human pair; PMID 10799510

Receptor: ltbr